L-threonine degradation via oxydo-reductase pathway in Roseitalea porphyridii

Class: Amino-acid degradation. Proteins placed by automatic annotation (unreviewed entries).

Sub-pathway: glycine from L-threonine
Step 2 of 2: glycine C-acetyltransferase (EC 2.3.1.29). Genes: kbl (E0E05_02190, A0A4P6UZ56)
  glycine + acetyl-CoA = (2S)-2-amino-3-oxobutanoate + CoA [RHEA:20736]
